A KEGG organism pathway
Organism: Primulina tabacum (Eukaryotes > Plants > Eudicots > African violet family)
Derived from the reference map by orthology, which does not show that the pathway is active here.
Only part of this genome's gene assignments is listed here.

Reactions:
GDP-L-fucose + [Protein]-L-serine <=> GDP + G13052 (R09295, EC 2.4.1.221). Catalysed by peptide-O-fucosyltransferase: 142542507, 142555986, 142556017.
UDP-N-acetyl-D-glucosamine + [Protein]-L-serine <=> UDP + G12573 (R09304, EC 2.4.1.255). Catalysed by protein O-GlcNAc transferase: 142540144, 142542234, 142548495, 142556247.

Other genes on the map:
142537105: peptidyl serine alpha-galactosyltransferase-like [K20781; EC 2.4.1.-]
142549871: peptidyl serine alpha-galactosyltransferase-like [K20781; EC 2.4.1.-]
142547683: hydroxyproline O-arabinosyltransferase RDN2-like isoform X1 [K20782; EC 2.4.2.58]
142553609: hydroxyproline O-arabinosyltransferase NOD3-like [K20782; EC 2.4.2.58]
142553711: hydroxyproline O-arabinosyltransferase 3-like [K20782; EC 2.4.2.58]
142555403: hydroxyproline O-arabinosyltransferase 1-like [K20782; EC 2.4.2.58]
142531056: arabinosyltransferase RRA3-like [K20783; EC 2.4.2.-]
142551580: arabinosyltransferase RRA3-like [K20783; EC 2.4.2.-]
142524356: arabinosyltransferase XEG113-like [K20784; EC 2.4.2.-]
142532987: LOW QUALITY PROTEIN: arabinosyltransferase XEG113-like [K20784; EC 2.4.2.-]

This pathway is Other types of O-glycan biosynthesis - Primulina tabacum.
KEGG pathway ptab00514
Class: Metabolism > Glycan biosynthesis and metabolism

O-linked glycosylation is the attachment of monosaccharides to the hydroxyl groups of amino acids, mostly serine and threonine, and is found in eukaryotes, archaea and bacteria. O-glycans exhibit diverse types of modifications where the innermost monosaccharide is N-acetylgalactosamine (map00512), mannose in mammals (map00515), and others (this map) including N-acetylglucosamine, fucose, glucose, galactose, mannose in yeast and arabinose in plants.
